Complex: Predicted complex SH2B3-TSC22D1-TSC22D2-TSC22D3 and others
Organism: Homo sapiens
Complex Portal accession: CPX-21767

Components:
- TSC22D2 (TSC22 domain family protein 2, UniProt O75157)
- TSC22D1 (TSC22 domain family protein 1, UniProt Q15714)
- TSC22D3 (TSC22 domain family protein 3, UniProt Q99576)
- SH2B3 (SH2B adapter protein 3, UniProt Q9UQQ2)
- TSC22D4 (TSC22 domain family protein 4, UniProt Q9Y3Q8)

hu.MAP: huMAP3_02276.1
Evidence: machine learning method evidence used in automatic assertion (ECO:0008004)